Phytohormone action > strigolactone > perception and signal transduction > signal transducer (MAX2)
Sorghum bicolor, MapMan bin assignment (PLAZA 5.0)

Identifier: 11.9.2.2
Parent bin: Phytohormone action > strigolactone > perception and signal transduction

Genes assigned to this bin (1):
- LOC8069167 (F-box/LRR-repeat MAX2 homolog)
